# Fatty acid biosynthesis - Chryseobacterium glaciei
KEGG pathway chh00061
Organism: Chryseobacterium glaciei (Prokaryotes > Bacteria > Bacteroidota > Chryseobacterium)
The steps and any description are KEGG's general ones. This genome's genes are matched to them by orthology.
Class: Metabolism > Lipid metabolism

Fatty acid biosynthesis, elongation (module M00083, complete in this genome):
Step 1: Acetyl-[acyl-carrier protein] + Malonyl-[acyl-carrier protein] => Acetoacetyl-[acp]. Acetyl-[acyl-carrier protein] + Malonyl-[acyl-carrier protein] <=> Acetoacetyl-[acp] + CO2 + Acyl-carrier protein (R04355, EC 2.3.1.179, 2.3.1.41). Catalysed by 3-oxoacyl-[acyl-carrier-protein] synthase I: A0O34_10830; 3-oxoacyl-[acyl-carrier-protein] synthase II: A0O34_08210, A0O34_11865, A0O34_00670, A0O34_10905.
Step 2: Acetoacetyl-[acp] <=> (3R)-3-Hydroxybutanoyl-[acyl-carrier protein]. (3R)-3-Hydroxybutanoyl-[acyl-carrier protein] + NADP+ <=> Acetoacetyl-[acp] + NADPH + H+ (R04533, EC 1.1.1.100). Catalysed by 3-oxoacyl-[acyl-carrier protein] reductase: A0O34_09165, A0O34_09275, A0O34_10825, A0O34_19360.
Step 3: (3R)-3-Hydroxybutanoyl-[acyl-carrier protein] <=> But-2-enoyl-[acyl-carrier protein]. (3R)-3-Hydroxybutanoyl-[acyl-carrier protein] <=> But-2-enoyl-[acyl-carrier protein] + H2O (R04428, EC 4.2.1.59). Catalysed by 3-hydroxyacyl-[acyl-carrier-protein] dehydratase: A0O34_10880, A0O34_10955; UDP-3-O-[3-hydroxymyristoyl] N-acetylglucosamine deacetylase / 3-hydroxyacyl-[acyl-carrier-protein] dehydratase: A0O34_14140.
Step 4: But-2-enoyl-[acyl-carrier protein] <=> Butyryl-[acp]. Butyryl-[acp] + NAD+ <=> But-2-enoyl-[acyl-carrier protein] + NADH + H+ (R04429, EC 1.3.1.9). Catalysed by enoyl-[acyl-carrier protein] reductase I: A0O34_20395, A0O34_17085; enoyl-[acyl-carrier protein] reductase II: A0O34_02860. Alternatively: Butyryl-[acp] + NADP+ <=> But-2-enoyl-[acyl-carrier protein] + NADPH + H+ (R04430, EC 1.3.1.10). Catalysed by enoyl-[acyl-carrier protein] reductase I: A0O34_20395, A0O34_17085.
Step 5: Butyryl-[acp] + Malonyl-[acyl-carrier protein] => 3-Oxohexanoyl-[acp]. Butyryl-[acp] + Malonyl-[acyl-carrier protein] <=> 3-Oxohexanoyl-[acp] + CO2 + Acyl-carrier protein (R04952, EC 2.3.1.179, 2.3.1.41). Catalysed by 3-oxoacyl-[acyl-carrier-protein] synthase I: A0O34_10830; 3-oxoacyl-[acyl-carrier-protein] synthase II: A0O34_08210, A0O34_11865, A0O34_00670, A0O34_10905.
Step 6: 3-Oxohexanoyl-[acp] <=> (3R)-3-Hydroxyhexanoyl-[acyl-carrier protein]. (3R)-3-Hydroxyhexanoyl-[acyl-carrier protein] + NADP+ <=> 3-Oxohexanoyl-[acp] + NADPH + H+ (R04953, EC 1.1.1.100). Catalysed by 3-oxoacyl-[acyl-carrier protein] reductase: A0O34_09165, A0O34_09275, A0O34_10825, A0O34_19360.
Step 7: (3R)-3-Hydroxyhexanoyl-[acyl-carrier protein] <=> trans-Hex-2-enoyl-[acp]. (3R)-3-Hydroxyhexanoyl-[acyl-carrier protein] <=> trans-Hex-2-enoyl-[acp] + H2O (R04954, EC 4.2.1.59). Catalysed by 3-hydroxyacyl-[acyl-carrier-protein] dehydratase: A0O34_10880, A0O34_10955; UDP-3-O-[3-hydroxymyristoyl] N-acetylglucosamine deacetylase / 3-hydroxyacyl-[acyl-carrier-protein] dehydratase: A0O34_14140.
Step 8: trans-Hex-2-enoyl-[acp] <=> Hexanoyl-[acp]. Hexanoyl-[acp] + NAD+ <=> trans-Hex-2-enoyl-[acp] + NADH + H+ (R04955, EC 1.3.1.9). Catalysed by enoyl-[acyl-carrier protein] reductase I: A0O34_20395, A0O34_17085; enoyl-[acyl-carrier protein] reductase II: A0O34_02860. Alternatively: Hexanoyl-[acp] + NADP+ <=> trans-Hex-2-enoyl-[acp] + NADPH + H+ (R04956, EC 1.3.1.10). Catalysed by enoyl-[acyl-carrier protein] reductase I: A0O34_20395, A0O34_17085.
Step 9: Hexanoyl-[acp] + Malonyl-[acyl-carrier protein] => 3-Oxooctanoyl-[acp]. Hexanoyl-[acp] + Malonyl-[acyl-carrier protein] <=> 3-Oxooctanoyl-[acp] + CO2 + Acyl-carrier protein (R04957, EC 2.3.1.179, 2.3.1.41). Catalysed by 3-oxoacyl-[acyl-carrier-protein] synthase I: A0O34_10830; 3-oxoacyl-[acyl-carrier-protein] synthase II: A0O34_08210, A0O34_11865, A0O34_00670, A0O34_10905.
Step 10: 3-Oxooctanoyl-[acp] <=> (3R)-3-Hydroxyoctanoyl-[acyl-carrier protein]. (3R)-3-Hydroxyoctanoyl-[acyl-carrier protein] + NADP+ <=> 3-Oxooctanoyl-[acp] + NADPH + H+ (R04536, EC 1.1.1.100). Catalysed by 3-oxoacyl-[acyl-carrier protein] reductase: A0O34_09165, A0O34_09275, A0O34_10825, A0O34_19360.
Step 11: (3R)-3-Hydroxyoctanoyl-[acyl-carrier protein] <=> trans-Oct-2-enoyl-[acp]. (3R)-3-Hydroxyoctanoyl-[acyl-carrier protein] <=> trans-Oct-2-enoyl-[acp] + H2O (R04537, EC 4.2.1.59). Catalysed by 3-hydroxyacyl-[acyl-carrier-protein] dehydratase: A0O34_10880, A0O34_10955; UDP-3-O-[3-hydroxymyristoyl] N-acetylglucosamine deacetylase / 3-hydroxyacyl-[acyl-carrier-protein] dehydratase: A0O34_14140.
Step 12: trans-Oct-2-enoyl-[acp] <=> Octanoyl-[acp]. Octanoyl-[acp] + NAD+ <=> trans-Oct-2-enoyl-[acp] + NADH + H+ (R04958, EC 1.3.1.9). Catalysed by enoyl-[acyl-carrier protein] reductase I: A0O34_20395, A0O34_17085; enoyl-[acyl-carrier protein] reductase II: A0O34_02860. Alternatively: Octanoyl-[acp] + NADP+ <=> trans-Oct-2-enoyl-[acp] + NADPH + H+ (R04959, EC 1.3.1.10). Catalysed by enoyl-[acyl-carrier protein] reductase I: A0O34_20395, A0O34_17085.
Step 13: Octanoyl-[acp] + Malonyl-[acyl-carrier protein] => 3-Oxodecanoyl-[acp]. Octanoyl-[acp] + Malonyl-[acyl-carrier protein] <=> 3-Oxodecanoyl-[acp] + CO2 + Acyl-carrier protein (R04960, EC 2.3.1.179, 2.3.1.41). Catalysed by 3-oxoacyl-[acyl-carrier-protein] synthase I: A0O34_10830; 3-oxoacyl-[acyl-carrier-protein] synthase II: A0O34_08210, A0O34_11865, A0O34_00670, A0O34_10905.
Step 14: 3-Oxodecanoyl-[acp] <=> (3R)-3-Hydroxydecanoyl-[acyl-carrier protein]. (3R)-3-Hydroxydecanoyl-[acyl-carrier protein] + NADP+ <=> 3-Oxodecanoyl-[acp] + NADPH (R04534, EC 1.1.1.100). Catalysed by 3-oxoacyl-[acyl-carrier protein] reductase: A0O34_09165, A0O34_09275, A0O34_10825, A0O34_19360.
Step 15: (3R)-3-Hydroxydecanoyl-[acyl-carrier protein] <=> trans-Dec-2-enoyl-[acp]. (3R)-3-Hydroxydecanoyl-[acyl-carrier protein] <=> trans-Dec-2-enoyl-[acp] + H2O (R04535, EC 4.2.1.59). Catalysed by 3-hydroxyacyl-[acyl-carrier-protein] dehydratase: A0O34_10880, A0O34_10955; UDP-3-O-[3-hydroxymyristoyl] N-acetylglucosamine deacetylase / 3-hydroxyacyl-[acyl-carrier-protein] dehydratase: A0O34_14140.
Step 16: trans-Dec-2-enoyl-[acp] <=> Decanoyl-[acp]. Decanoyl-[acp] + NAD+ <=> trans-Dec-2-enoyl-[acp] + NADH + H+ (R04961, EC 1.3.1.9). Catalysed by enoyl-[acyl-carrier protein] reductase I: A0O34_20395, A0O34_17085; enoyl-[acyl-carrier protein] reductase II: A0O34_02860. Alternatively: Decanoyl-[acp] + NADP+ <=> trans-Dec-2-enoyl-[acp] + NADPH + H+ (R04962, EC 1.3.1.10). Catalysed by enoyl-[acyl-carrier protein] reductase I: A0O34_20395, A0O34_17085.
Step 17: Decanoyl-[acp] + Malonyl-[acyl-carrier protein] => 3-Oxododecanoyl-[acp]. Decanoyl-[acp] + Malonyl-[acyl-carrier protein] <=> 3-Oxododecanoyl-[acp] + CO2 + Acyl-carrier protein (R04963, EC 2.3.1.179, 2.3.1.41). Catalysed by 3-oxoacyl-[acyl-carrier-protein] synthase I: A0O34_10830; 3-oxoacyl-[acyl-carrier-protein] synthase II: A0O34_08210, A0O34_11865, A0O34_00670, A0O34_10905.
Step 18: 3-Oxododecanoyl-[acp] <=> (3R)-3-Hydroxydodecanoyl-[acyl-carrier protein]. (3R)-3-Hydroxydodecanoyl-[acyl-carrier protein] + NADP+ <=> 3-Oxododecanoyl-[acp] + NADPH + H+ (R04964, EC 1.1.1.100). Catalysed by 3-oxoacyl-[acyl-carrier protein] reductase: A0O34_09165, A0O34_09275, A0O34_10825, A0O34_19360.
Step 19: (3R)-3-Hydroxydodecanoyl-[acyl-carrier protein] <=> trans-Dodec-2-enoyl-[acp]. (3R)-3-Hydroxydodecanoyl-[acyl-carrier protein] <=> trans-Dodec-2-enoyl-[acp] + H2O (R04965, EC 4.2.1.59). Catalysed by 3-hydroxyacyl-[acyl-carrier-protein] dehydratase: A0O34_10880, A0O34_10955; UDP-3-O-[3-hydroxymyristoyl] N-acetylglucosamine deacetylase / 3-hydroxyacyl-[acyl-carrier-protein] dehydratase: A0O34_14140.
Step 20: trans-Dodec-2-enoyl-[acp] <=> Dodecanoyl-[acyl-carrier protein]. Dodecanoyl-[acyl-carrier protein] + NAD+ <=> trans-Dodec-2-enoyl-[acp] + NADH + H+ (R04724, EC 1.3.1.9). Catalysed by enoyl-[acyl-carrier protein] reductase I: A0O34_20395, A0O34_17085; enoyl-[acyl-carrier protein] reductase II: A0O34_02860. Alternatively: Dodecanoyl-[acyl-carrier protein] + NADP+ <=> trans-Dodec-2-enoyl-[acp] + NADPH + H+ (R04725, EC 1.3.1.10). Catalysed by enoyl-[acyl-carrier protein] reductase I: A0O34_20395, A0O34_17085.
Step 21: Dodecanoyl-[acyl-carrier protein] + Malonyl-[acyl-carrier protein] => 3-Oxotetradecanoyl-[acp]. Dodecanoyl-[acyl-carrier protein] + Malonyl-[acyl-carrier protein] <=> 3-Oxotetradecanoyl-[acp] + CO2 + Acyl-carrier protein (R04726, EC 2.3.1.179, 2.3.1.41). Catalysed by 3-oxoacyl-[acyl-carrier-protein] synthase I: A0O34_10830; 3-oxoacyl-[acyl-carrier-protein] synthase II: A0O34_08210, A0O34_11865, A0O34_00670, A0O34_10905.
Step 22: 3-Oxotetradecanoyl-[acp] <=> (3R)-3-Hydroxytetradecanoyl-[acyl-carrier protein]. (3R)-3-Hydroxytetradecanoyl-[acyl-carrier protein] + NADP+ <=> 3-Oxotetradecanoyl-[acp] + NADPH + H+ (R04566, EC 1.1.1.100). Catalysed by 3-oxoacyl-[acyl-carrier protein] reductase: A0O34_09165, A0O34_09275, A0O34_10825, A0O34_19360.
Step 23: (3R)-3-Hydroxytetradecanoyl-[acyl-carrier protein] <=> trans-Tetradec-2-enoyl-[acp]. (3R)-3-Hydroxytetradecanoyl-[acyl-carrier protein] <=> trans-Tetradec-2-enoyl-[acp] + H2O (R04568, EC 4.2.1.59). Catalysed by 3-hydroxyacyl-[acyl-carrier-protein] dehydratase: A0O34_10880, A0O34_10955; UDP-3-O-[3-hydroxymyristoyl] N-acetylglucosamine deacetylase / 3-hydroxyacyl-[acyl-carrier-protein] dehydratase: A0O34_14140.
Step 24: trans-Tetradec-2-enoyl-[acp] <=> Tetradecanoyl-[acp]. Tetradecanoyl-[acp] + NAD+ <=> trans-Tetradec-2-enoyl-[acp] + NADH + H+ (R04966, EC 1.3.1.9). Catalysed by enoyl-[acyl-carrier protein] reductase I: A0O34_20395, A0O34_17085; enoyl-[acyl-carrier protein] reductase II: A0O34_02860. Alternatively: Tetradecanoyl-[acp] + NADP+ <=> trans-Tetradec-2-enoyl-[acp] + NADPH + H+ (R04967, EC 1.3.1.10). Catalysed by enoyl-[acyl-carrier protein] reductase I: A0O34_20395, A0O34_17085.
Step 25: Tetradecanoyl-[acp] + Malonyl-[acyl-carrier protein] => 3-Oxohexadecanoyl-[acp]. Tetradecanoyl-[acp] + Malonyl-[acyl-carrier protein] <=> 3-Oxohexadecanoyl-[acp] + CO2 + Acyl-carrier protein (R04968, EC 2.3.1.179, 2.3.1.41). Catalysed by 3-oxoacyl-[acyl-carrier-protein] synthase I: A0O34_10830; 3-oxoacyl-[acyl-carrier-protein] synthase II: A0O34_08210, A0O34_11865, A0O34_00670, A0O34_10905.
Step 26: 3-Oxohexadecanoyl-[acp] <=> (3R)-3-Hydroxypalmitoyl-[acyl-carrier protein]. (3R)-3-Hydroxypalmitoyl-[acyl-carrier protein] + NADP+ <=> 3-Oxohexadecanoyl-[acp] + NADPH + H+ (R04543, EC 1.1.1.100). Catalysed by 3-oxoacyl-[acyl-carrier protein] reductase: A0O34_09165, A0O34_09275, A0O34_10825, A0O34_19360.
Step 27: (3R)-3-Hydroxypalmitoyl-[acyl-carrier protein] <=> trans-Hexadec-2-enoyl-[acp]. (3R)-3-Hydroxypalmitoyl-[acyl-carrier protein] <=> trans-Hexadec-2-enoyl-[acp] + H2O (R04544, EC 4.2.1.59). Catalysed by 3-hydroxyacyl-[acyl-carrier-protein] dehydratase: A0O34_10880, A0O34_10955; UDP-3-O-[3-hydroxymyristoyl] N-acetylglucosamine deacetylase / 3-hydroxyacyl-[acyl-carrier-protein] dehydratase: A0O34_14140.
Step 28: trans-Hexadec-2-enoyl-[acp] <=> Hexadecanoyl-[acp]. Hexadecanoyl-[acp] + NAD+ <=> trans-Hexadec-2-enoyl-[acp] + NADH + H+ (R04969, EC 1.3.1.9). Catalysed by enoyl-[acyl-carrier protein] reductase I: A0O34_20395, A0O34_17085; enoyl-[acyl-carrier protein] reductase II: A0O34_02860. Alternatively: Hexadecanoyl-[acp] + NADP+ <=> trans-Hexadec-2-enoyl-[acp] + NADPH + H+ (R04970, EC 1.3.1.10). Catalysed by enoyl-[acyl-carrier protein] reductase I: A0O34_20395, A0O34_17085.

Fatty acid biosynthesis, initiation (module M00082, complete in this genome):
Step 1: Acetyl-CoA <=> Malonyl-CoA. ATP + Acetyl-CoA + HCO3- <=> ADP + Orthophosphate + Malonyl-CoA (R00742, EC 6.4.1.2). Catalysed by acetyl-CoA carboxylase, biotin carboxylase subunit: A0O34_11475; acetyl-CoA carboxylase carboxyl transferase subunit alpha: A0O34_11405; acetyl-CoA carboxylase carboxyl transferase subunit beta: A0O34_08980; acetyl-CoA carboxylase biotin carboxyl carrier protein: A0O34_11480.
Step 2: Malonyl-CoA => Malonyl-[acyl-carrier protein]. Malonyl-CoA + Acyl-carrier protein <=> CoA + Malonyl-[acyl-carrier protein] (R01626, EC 2.3.1.39). Catalysed by [acyl-carrier-protein] S-malonyltransferase: A0O34_07605.
Step 3: From the substrate of step 1: Acetyl-CoA => Acetyl-[acyl-carrier protein]. Reaction R01624. No gene is listed for this step.
Step 4: Acetyl-[acyl-carrier protein] + Malonyl-[acyl-carrier protein] => Acetoacetyl-[acp]. Reaction R04355 (A0O34_10830, A0O34_08210, A0O34_11865, A0O34_00670, A0O34_10905), as in step 1 of module M00083.
* Alternative to steps 3-4: Acetyl-CoA + Malonyl-[acyl-carrier protein] => Acetoacetyl-[acp]. Acetyl-CoA + Malonyl-[acyl-carrier protein] <=> Acetoacetyl-[acp] + CoA + CO2 (R10707, EC 2.3.1.180). Catalysed by 3-oxoacyl-[acyl-carrier-protein] synthase III: A0O34_01620, A0O34_10965, A0O34_15780, A0O34_17090, A0O34_17730.

Further reactions:
* Hexadecanoic acid => Palmitoyl-CoA. ATP + Hexadecanoic acid + CoA <=> AMP + Palmitoyl-CoA + Diphosphate (R01280, EC 6.2.1.3). Catalysed by long-chain-fatty-acid---CoA ligase: A0O34_02230, A0O34_15520.
* Acyl-[acyl-carrier protein] + Malonyl-[acyl-carrier protein] => 3-Oxoacyl-[acyl-carrier protein]. Acyl-[acyl-carrier protein] + Malonyl-[acyl-carrier protein] <=> 3-Oxoacyl-[acyl-carrier protein] + CO2 + Acyl-carrier protein (R02768, EC 2.3.1.179, 2.3.1.41). Catalysed by 3-oxoacyl-[acyl-carrier-protein] synthase I: A0O34_10830; 3-oxoacyl-[acyl-carrier-protein] synthase II: A0O34_08210, A0O34_11865, A0O34_00670, A0O34_10905.
* 3-Oxoacyl-[acyl-carrier protein] <=> (3R)-3-Hydroxyacyl-[acyl-carrier protein]. (3R)-3-Hydroxyacyl-[acyl-carrier protein] + NADP+ <=> 3-Oxoacyl-[acyl-carrier protein] + NADPH + H+ (R02767, EC 1.1.1.100). Catalysed by 3-oxoacyl-[acyl-carrier protein] reductase: A0O34_09165, A0O34_09275, A0O34_10825, A0O34_19360.
* (3R)-3-Hydroxyacyl-[acyl-carrier protein] <=> trans-2,3-Dehydroacyl-[acyl-carrier protein]. (3R)-3-Hydroxyacyl-[acyl-carrier protein] <=> trans-2,3-Dehydroacyl-[acyl-carrier protein] + H2O (R10208, EC 4.2.1.59). Catalysed by 3-hydroxyacyl-[acyl-carrier-protein] dehydratase: A0O34_10880, A0O34_10955; UDP-3-O-[3-hydroxymyristoyl] N-acetylglucosamine deacetylase / 3-hydroxyacyl-[acyl-carrier-protein] dehydratase: A0O34_14140.
* trans-2,3-Dehydroacyl-[acyl-carrier protein] <=> Acyl-[acyl-carrier protein]. Acyl-[acyl-carrier protein] + NAD+ <=> trans-2,3-Dehydroacyl-[acyl-carrier protein] + NADH + H+ (R01403, EC 1.3.1.9). Catalysed by enoyl-[acyl-carrier protein] reductase I: A0O34_20395, A0O34_17085; enoyl-[acyl-carrier protein] reductase II: A0O34_02860.
* trans-2,3-Dehydroacyl-[acyl-carrier protein] <=> Acyl-[acyl-carrier protein]. Acyl-[acyl-carrier protein] + NADP+ <=> trans-2,3-Dehydroacyl-[acyl-carrier protein] + NADPH + H+ (R01404, EC 1.3.1.10). Catalysed by enoyl-[acyl-carrier protein] reductase I: A0O34_20395, A0O34_17085.
* Hexadecanoyl-[acp] + Malonyl-[acyl-carrier protein] => 3-Oxostearoyl-[acp]. Hexadecanoyl-[acp] + Malonyl-[acyl-carrier protein] <=> 3-Oxostearoyl-[acp] + Acyl-carrier protein + CO2 (R07762, EC 2.3.1.179, 2.3.1.41). Catalysed by 3-oxoacyl-[acyl-carrier-protein] synthase I: A0O34_10830; 3-oxoacyl-[acyl-carrier-protein] synthase II: A0O34_08210, A0O34_11865, A0O34_00670, A0O34_10905.
* 3-Oxostearoyl-[acp] <=> (3R)-3-Hydroxyoctadecanoyl-[acyl-carrier protein]. 3-Oxostearoyl-[acp] + NADPH + H+ <=> (3R)-3-Hydroxyoctadecanoyl-[acyl-carrier protein] + NADP+ (R07763, EC 1.1.1.100). Catalysed by 3-oxoacyl-[acyl-carrier protein] reductase: A0O34_09165, A0O34_09275, A0O34_10825, A0O34_19360.
* (3R)-3-Hydroxyoctadecanoyl-[acyl-carrier protein] <=> (2E)-Octadecenoyl-[acp]. (3R)-3-Hydroxyoctadecanoyl-[acyl-carrier protein] <=> (2E)-Octadecenoyl-[acp] + H2O (R07764, EC 2.3.1.-, 4.2.1.-). Catalysed by 3-hydroxyacyl-[acyl-carrier-protein] dehydratase: A0O34_10880, A0O34_10955.
* (2E)-Octadecenoyl-[acp] <=> Octadecanoyl-[acyl-carrier protein]. (2E)-Octadecenoyl-[acp] + NADH + H+ <=> Octadecanoyl-[acyl-carrier protein] + NAD+ (R07765, EC 1.3.1.9). Catalysed by enoyl-[acyl-carrier protein] reductase I: A0O34_20395, A0O34_17085; enoyl-[acyl-carrier protein] reductase II: A0O34_02860.
* Octadecanoyl-[acyl-carrier protein] => Oleoyl-[acyl-carrier protein]. Octadecanoyl-[acyl-carrier protein] + 2 Reduced ferredoxin + Oxygen + 2 H+ <=> Oleoyl-[acyl-carrier protein] + 2 Oxidized ferredoxin + 2 H2O (R03370, EC 1.14.19.2). Catalysed by acyl-[acyl-carrier protein] desaturase: A0O34_20315.
* Hexadecanoyl-[acp] => Hexadecenoyl-[acyl-carrier protein]. Hexadecanoyl-[acp] + 2 Reduced ferredoxin + Oxygen + 2 H+ <=> Hexadecenoyl-[acyl-carrier protein] + 2 Oxidized ferredoxin + 2 H2O (R08161, EC 1.14.19.2). Catalysed by acyl-[acyl-carrier protein] desaturase: A0O34_20315.
* Long-chain fatty acid => Long-chain acyl-CoA. ATP + Long-chain fatty acid + CoA <=> AMP + Diphosphate + Long-chain acyl-CoA (R00390, EC 6.2.1.3). Catalysed by long-chain-fatty-acid---CoA ligase: A0O34_02230, A0O34_15520.

Other genes on the map:
* A0O34_10835: acyl carrier protein [K02078]
* A0O34_10910: acyl carrier protein [K02078]
* A0O34_11870: acyl carrier protein [K02078]
* A0O34_20995: acyl carrier protein [K02078]
* A0O34_07775: acyl carrier protein [K02078]

Modules complete in this genome:
* beta-Oxidation, acyl-CoA synthesis (M00086)
* Fatty acid biosynthesis, initiation (M00082)
* Fatty acid biosynthesis, elongation (M00083)
